Terpenoid backbone biosynthesis in Mobilicoccus massiliensis DSM 29065
Subsystem of AGORA2 Mobilicoccus massiliensis DSM 29065, a genome-scale metabolic model of Mobilicoccus massiliensis DSM 29065, version 2.01. It holds 13 reactions and 8 genes.
Reactions are grouped by the subsystem they have in other AGORA2 strains.

reaction | equation | compartment | EC | gene rule | PMID
1-deoxy-D-xylulose 5-phosphate synthase | Glyceraldehyde 3-phosphate + H+ + Pyruvate => CO2 + 1-deoxy-D-xylulose 5-phosphate | cytoplasm | 4.1.3.37 | BN1197_RS14055 | -
1-deoxy-D-xylulose reductoisomerase, reversible | 1-deoxy-D-xylulose 5-phosphate + H+ + NADPH <=> 2-C-methyl-D-erythritol 4-phosphate + NADP+ | cytoplasm | 1.1.1.267 | BN1197_RS09030 | -
2-C-methyl-D-erythritol 4-phosphate cytidylyltransferase | 2-C-methyl-D-erythritol 4-phosphate + CTP + H+ => 4-(cytidine 5-diphospho)-2-C-methyl-D-erythritol + Diphosphate | cytoplasm | 2.7.7.60 | BN1197_RS11045 | -
4-(cytidine 5-diphospho)-2-C-methyl-D-erythritol kinase | 4-(cytidine 5-diphospho)-2-C-methyl-D-erythritol + ATP => 2-phospho-4-(cytidine 5-diphospho)-2-C-methyl-D-erythritol + ADP + H+ | cytoplasm | 2.7.1.148 | BN1197_RS11820 | -
2-C-methyl-D-erythritol 2,4-cyclodiphosphate synthase | 2-phospho-4-(cytidine 5-diphospho)-2-C-methyl-D-erythritol => 2-C-methyl-D-erythritol 2,4-cyclodiphosphate + CMP | cytoplasm | 4.6.1.12 | BN1197_RS11045 or BN1197_RS11050 | -
2C-methyl-D-erythritol 2,4 cyclodiphosphate dehydratase | 2-C-methyl-D-erythritol 2,4-cyclodiphosphate + NADH => 1-hydroxy-2-methyl-2-(E)-butenyl 4-diphosphate + H2O + NAD+ | cytoplasm | 1.17.7.1 | - | -
1-hydroxy-2-methyl-2-(E)-butenyl 4-diphosphate reductase (dmpp) | 1-hydroxy-2-methyl-2-(E)-butenyl 4-diphosphate + H+ + NADH => Dimethylallyl diphosphate + H2O + NAD+ | cytoplasm | 1.17.1.2 | BN1197_RS00180 or BN1197_RS00225 | -
isopentenyl-diphosphateNAD(P)+ oxidoreductase | 1-hydroxy-2-methyl-2-(E)-butenyl 4-diphosphate + H+ + NADPH => H2O + Isopentenyl diphosphate + NADP+ | cytoplasm | 1.17.1.2 | BN1197_RS00180 or BN1197_RS00225 | -
geranylgeranyltranstransferase | 2-trans,6-trans,10-trans-geranylgeranyl diphosphate(3-) + Isopentenyl diphosphate => all-trans-Pentaprenyl diphosphate + Diphosphate | cytoplasm | 2.5.1.81 | BN1197_RS12355 | -
trans-pentaprenyltranstransferase | Isopentenyl diphosphate + all-trans-Pentaprenyl diphosphate => all-trans-Hexaprenyl diphosphate + Diphosphate | cytoplasm | 2.5.1.90 | BN1197_RS12355 | -
trans-hexaprenyltranstransferase | all-trans-Hexaprenyl diphosphate + Isopentenyl diphosphate => all-trans-Heptaprenyl diphosphate + Diphosphate | cytoplasm | 2.5.1.30 | BN1197_RS12355 | -
all-trans-Heptaprenyltransferase | all-trans-Heptaprenyl diphosphate + Isopentenyl diphosphate => all-trans-Octaprenyl diphosphate + Diphosphate | cytoplasm | 2.5.1.90 | - | -
All-trans-Octaprenyltransferase | Isopentenyl diphosphate + all-trans-Octaprenyl diphosphate => all-trans-Nonaprenyl diphosphate; solanesyl diphosphate + Diphosphate | cytoplasm | - | BN1197_RS12355 | -